One subsystem of EMBL GEMs Nitrobacter winogradskyi Nb 255, a genome-scale metabolic model of Nitrobacter winogradskyi Nb 255: 4 reactions and 1 gene.
The model file names no subsystems; reactions are grouped by the subsystem or pathway that their identifiers have in BiGG, VMH, KEGG or MetaCyc, so a group may be only a fragment of its pathway.

1. 2 Methylprop 2 enoyl CoA  2 Methylbut 2 enoyl CoA, EC 4.2.1.17
   H2O + Trans-2-Methylbut-2-enoyl-CoA <-> (S)-3-Hydroxy-2-methylbutyryl-CoA  (cytosol)

2. 3 hydroxyacyl CoA dehydrogenase  2 Methylacetoacetyl CoA, EC 1.1.1.35
   NAD+ + (S)-3-Hydroxy-2-methylbutyryl-CoA <-> H+ + NADH + 2-Methyl-3-acetoacetyl-CoA  (cytosol)

3. 2-Methylacetyl-CoA thiolase, EC 2.3.1.9
   CoA + 2-Methyl-3-acetoacetyl-CoA -> Acetyl-CoA + Propanoyl-CoA  (cytosol)
   Genes: WP_011316224.1

4. 2-oxoisovalerate dehydrogenase (acylating; 3-methyl-2-oxopentanoate), EC 1.2.1.25
   (S)-3-Methyl-2-oxopentanoate + CoA + NAD+ -> CO2 + NADH + 2-Methylbutanoyl-CoA  (cytosol)

Subsystem: Valine, leucine and isoleucine degradation